# Biotin metabolism - Sphingopyxis indica
KEGG pathway sina00780
Organism: Sphingopyxis indica (Prokaryotes > Bacteria > Alphaproteobacteria > Sphingopyxis)
Projected from a reference pathway through KEGG orthologs, so not all of it need apply to this organism.
Only part of this genome's gene assignments is listed here.
Class: Metabolism > Metabolism of cofactors and vitamins

[Biotin biosynthesis, pimeloyl-ACP/CoA => biotin (module M00123, complete in this genome)]
Step 1: Pimeloyl-[acyl-carrier protein] => 8-Amino-7-oxononanoate. Pimeloyl-[acyl-carrier protein] + L-Alanine <=> 8-Amino-7-oxononanoate + Acyl-carrier protein + CO2 (R10124, EC 2.3.1.47). Catalysed by 8-amino-7-oxononanoate synthase: KNJ79_03940, KNJ79_07810.
Step 2: New starting compound: Pimeloyl-CoA => 8-Amino-7-oxononanoate. Pimeloyl-CoA + L-Alanine <=> 8-Amino-7-oxononanoate + CoA + CO2 (R03210, EC 2.3.1.47). Catalysed by 8-amino-7-oxononanoate synthase: KNJ79_03940, KNJ79_07810.
Step 3: 8-Amino-7-oxononanoate => 7,8-Diaminononanoate. S-Adenosyl-L-methionine + 8-Amino-7-oxononanoate <=> S-Adenosyl-4-methylthio-2-oxobutanoate + 7,8-Diaminononanoate (R03231, EC 2.6.1.62). Catalysed by adenosylmethionine---8-amino-7-oxononanoate aminotransferase: KNJ79_07800.
Step 4: 7,8-Diaminononanoate => Dethiobiotin. ATP + 7,8-Diaminononanoate + CO2 <=> ADP + Orthophosphate + Dethiobiotin (R03182, EC 6.3.3.3). Catalysed by dethiobiotin synthetase: bioD (KNJ79_07805).
Step 5: Dethiobiotin => Biotin. Dethiobiotin + Sulfur donor + 2 S-Adenosyl-L-methionine + 2 e- + 2 H+ <=> Biotin + 2 L-Methionine + 2 5'-Deoxyadenosine (R01078, EC 2.8.1.6). Catalysed by biotin synthase: bioB (KNJ79_09715).

[Pimeloyl-ACP biosynthesis, BioC-BioH pathway, malonyl-ACP => pimeloyl-ACP (module M00572, partly present)]
Step 1: Malonyl-[acyl-carrier protein] => Malonyl-[acp] methyl ester. Reaction R09543.
Step 2: Malonyl-[acp] methyl ester => 3-Ketoglutaryl-[acp] methyl ester. Malonyl-[acp] methyl ester + Malonyl-[acyl-carrier protein] <=> 3-Ketoglutaryl-[acp] methyl ester + CO2 + Acyl-carrier protein (R10115, EC 2.3.1.179). Catalysed by 3-oxoacyl-[acyl-carrier-protein] synthase II: fabF (KNJ79_04860).
Step 3: 3-Ketoglutaryl-[acp] methyl ester => 3-Hydroxyglutaryl-[acp] methyl ester. 3-Ketoglutaryl-[acp] methyl ester + NADPH + H+ <=> 3-Hydroxyglutaryl-[acp] methyl ester + NADP+ (R10116, EC 1.1.1.100). Catalysed by 3-oxoacyl-[acyl-carrier protein] reductase: KNJ79_03185, KNJ79_04500, fabG (KNJ79_05970).
Step 4: 3-Hydroxyglutaryl-[acp] methyl ester => Enoylglutaryl-[acp] methyl ester. 3-Hydroxyglutaryl-[acp] methyl ester <=> Enoylglutaryl-[acp] methyl ester + H2O (R10117, EC 4.2.1.59). Catalysed by 3-hydroxyacyl-[acyl-carrier-protein] dehydratase: fabZ (KNJ79_14955).
Step 5: Enoylglutaryl-[acp] methyl ester => Glutaryl-[acp] methyl ester. Enoylglutaryl-[acp] methyl ester + NADPH + H+ <=> Glutaryl-[acp] methyl ester + NADP+ (R10118, EC 1.3.1.10). Catalysed by enoyl-[acyl-carrier protein] reductase I: KNJ79_13085, KNJ79_21160.
Step 6: Glutaryl-[acp] methyl ester => 3-Ketopimeloyl-[acp] methyl ester. Glutaryl-[acp] methyl ester + Malonyl-[acyl-carrier protein] <=> 3-Ketopimeloyl-[acp] methyl ester + CO2 + Acyl-carrier protein (R10119, EC 2.3.1.179). Catalysed by 3-oxoacyl-[acyl-carrier-protein] synthase II: fabF.
Step 7: 3-Ketopimeloyl-[acp] methyl ester => 3-Hydroxypimeloyl-[acp] methyl ester. 3-Ketopimeloyl-[acp] methyl ester + NADPH + H+ <=> 3-Hydroxypimeloyl-[acp] methyl ester + NADP+ (R10120, EC 1.1.1.100). Catalysed by 3-oxoacyl-[acyl-carrier protein] reductase: KNJ79_03185, KNJ79_04500, fabG.
Step 8: 3-Hydroxypimeloyl-[acp] methyl ester => Enoylpimeloyl-[acp] methyl ester. 3-Hydroxypimeloyl-[acp] methyl ester <=> Enoylpimeloyl-[acp] methyl ester + H2O (R10121, EC 4.2.1.59). Catalysed by 3-hydroxyacyl-[acyl-carrier-protein] dehydratase: fabZ.
Step 9: Enoylpimeloyl-[acp] methyl ester => Pimeloyl-[acyl-carrier protein] methyl ester. Enoylpimeloyl-[acp] methyl ester + NADPH + H+ <=> Pimeloyl-[acyl-carrier protein] methyl ester + NADP+ (R10122, EC 1.3.1.10). Catalysed by enoyl-[acyl-carrier protein] reductase I: KNJ79_13085, KNJ79_21160.
Step 10: Pimeloyl-[acyl-carrier protein] methyl ester => Pimeloyl-[acyl-carrier protein]. Reaction R09725.

[Further reactions]
  8-Amino-7-(carboxyamino)nonanoate => Dethiobiotin. 8-Amino-7-(carboxyamino)nonanoate + ATP <=> Dethiobiotin + ADP + Orthophosphate (R12934, EC 6.3.3.3). Catalysed by dethiobiotin synthetase: bioD.
  Biotin => Biotinyl-5'-AMP. ATP + Biotin <=> Diphosphate + Biotinyl-5'-AMP (R01074, EC 6.3.4.15). Catalysed by BirA family transcriptional regulator, biotin operon repressor / biotin---[acetyl-CoA-carboxylase] ligase: KNJ79_11125.
  Biotinyl-5'-AMP => Holo-[carboxylase]. Biotinyl-5'-AMP + Apo-[carboxylase] <=> AMP + Holo-[carboxylase] (R05145, EC 6.3.4.15). Catalysed by BirA family transcriptional regulator, biotin operon repressor / biotin---[acetyl-CoA-carboxylase] ligase: KNJ79_11125.

[Modules complete in this genome]
  Biotin biosynthesis, pimeloyl-ACP/CoA => biotin (M00123)
